49283.16 (emmamglass/ProbioticsAndWomensHealth): Nicotinate and nicotinamide metabolism
Organism: Paenibacillus thiaminolyticus
19 reactions and 37 genes.
The model file names no subsystems; reactions are grouped by the subsystem or pathway that their identifiers have in BiGG, VMH, KEGG or MetaCyc, so a group may be only a fragment of its pathway.
Identifiers like pds:CAY62_08700 are KEGG genes, often of other species, which seem to stand in for this genome's matching genes.

- H2O + NAD -> AMP + 2 H+ + Nicotinamide ribonucleotide in the cytosol. NAD diphosphatase (EC 3.6.1.22, 3.6.1.9), encoded by pds:CAY62_08700 or kyr:CVV65_00415 or apel:CA267_016805 or paej:H70737_15770.
- Nicotinamide ribonucleotide + H2O <-> Phosphate + N-Ribosylnicotinamide in the cytosol. Nicotinamide ribonucleotide phosphohydrolase (EC 3.1.3.5), encoded by swo:Swol_1594 or pow:IJ21_14690 or pof:GS400_18575 or bagr:BA6348_19920 or palb:EJC50_29920 or bana:BARAN1_0251 or ibu:IB211_02953c or hym:N008_03775.
- N-Ribosylnicotinamide + H2O -> Nicotinamide + beta-D-Ribofuranose + H+ in the cytosol. N-ribosylnicotinamide ribohydrolase (EC 3.2.2.-, 3.2.2.1), encoded by bfm:BP422_29120 or ppe:PEPE_0161 or beo:BEH_14290.
- Phosphate + N-Ribosylnicotinamide <-> H+ + Nicotinamide + Ribose 1-phosphate in the cytosol. N-Ribosylnicotinamide:orthophosphate ribosyltransferase (EC 2.4.2.1), encoded by plut:EI981_05085 or bcy:Bcer98_1187 or bcb:BCB4264_A1518 or pxl:BS614_22890.
- H2O + Nicotinamide <-> NH3 + Niacin in the cytosol. Nicotinamidase (EC 3.5.1.19, 3.5.1.4), encoded by dbr:Deba_1191.
- Nicotinate D-ribonucleoside + Phosphate <-> Niacin + H+ + Ribose 1-phosphate in the cytosol. Nicotinate D-ribonucleoside:orthophosphate ribosyltransferase (EC 2.4.2.1), encoded by plut:EI981_05085 or bcy:Bcer98_1187 or bcb:BCB4264_A1518 or pxl:BS614_22890.
- PPi + Nicotinate ribonucleotide <-> PRPP + Niacin in the cytosol. Nicotinate Phosphoribosyltransferase (EC 2.4.2.11), encoded by aaxa:NCTC10138_01451 or saca:FFV09_19955.
- ATP + N-Ribosylnicotinamide <-> ADP + H+ + Nicotinamide ribonucleotide in the cytosol. ATP:N-ribosylnicotinamide 5'-phosphotransferase (EC 2.7.1.22), encoded by bagr:BA6348_21110 or smf:Smon_0517.
- ATP + Nicotinamide ribonucleotide <-> NAD + PPi in the cytosol. Atp:Nicotinamide-Nucleotide Adenylyltransferase, Nucleus (EC 2.7.7.1, 2.7.7.18), encoded by mul:MUL_3692 or bagr:BA6348_21110 or smf:Smon_0517 or pow:IJ21_18410 or clt:CM240_1495 or mboh:CO229_00985.
- H2O + Nicotinamide ribonucleotide <-> NH3 + Nicotinate ribonucleotide in the cytosol. Nicotinamide-D-ribonucleotide amidohydrolase (EC 3.5.1.42), encoded by pta:HPL003_18525.
- Nicotinate ribonucleotide + H2O -> Nicotinate D-ribonucleoside + Phosphate in the cytosol. Nicotinate D-ribonucleotide phosphohydrolase (EC 3.1.3.5), encoded by swo:Swol_1594 or pow:IJ21_14690 or pof:GS400_18575 or bagr:BA6348_19920 or palb:EJC50_29920 or bana:BARAN1_0251 or ibu:IB211_02953c or hym:N008_03775.
- ATP + Nicotinate ribonucleotide -> Deamido-NAD + PPi in the cytosol. Atp:Nicotinamide-Nucleotide Adenylyltransferase, Nucleus (EC 2.7.7.1, 2.7.7.18), encoded by mul:MUL_3692 or bagr:BA6348_21110 or smf:Smon_0517 or pow:IJ21_18410 or clt:CM240_1495 or mboh:CO229_00985.
- H2O + Deamido-NAD <-> AMP + 2 H+ + Nicotinate ribonucleotide in the cytosol. Deamino-NAD+ nucleotidohydrolase (EC 3.6.1.22, 3.6.1.9), encoded by pds:CAY62_08700 or kyr:CVV65_00415 or apel:CA267_016805 or paej:H70737_15770.
- ATP + NH3 + Deamido-NAD -> NAD + PPi + AMP + 2 H+ in the cytosol. Nad(+) Synthetase (EC 6.3.1.5, 6.3.5.1), encoded by pib:BBD41_10640 or ble:BleG1_2142.
- Methylitaconate <-> Dimethylmaleic acid in the cytosol. Methylitaconate delta2-delta3-isomerase (EC 5.3.3.6), encoded by nmk:CHR53_15845.
- O2 + L-Aspartate -> Iminoaspartate + H2O2 in the cytosol. L-Aspartate Oxidase (EC 1.4.3.16), encoded by pow:IJ21_02890.
- Glycerone-phosphate + Iminoaspartate -> 2 H2O + Phosphate + H+ + Quinolinate in the cytosol. Quinolinate Synthase (EC 2.5.1.72), encoded by psab:PSAB_00280 or saga:M5M_19155.
- 2,5-Dihydroxypyridine + O2 -> N-Formyl maleamic acid + H+ in the cytosol. 2,5-Dihydroxypyridine:Oxygen 5,6-Oxidoreductase (EC 1.13.11.9), encoded by has:Halsa_0295.
- ATP + NAD <-> NADP + ADP + H+ in the cytosol. Rxnbwi-19.X (EC 2.7.1.23), encoded by pib:BBD41_18690.